Valine, leucine and isoleucine degradation in Flavobacterium enshiense DK69
Subsystem of EMBL GEMs Flavobacterium enshiense DK69, a genome-scale metabolic model of Flavobacterium enshiense DK69. It holds 4 reactions and 2 genes.
The model file names no subsystems; reactions are grouped by the subsystem or pathway that their identifiers have in BiGG, VMH, KEGG or MetaCyc, so a group may be only a fragment of its pathway.

- H2O + 2-Methylprop-2-enoyl-CoA => (S)-3-Hydroxyisobutyryl-CoA in the cytosol. 3-hydroxyacyl-CoA dehydratase (3-hydroxyisobutyryl-CoA) (mitochondria) (EC 4.2.1.17), no gene assigned.
- H2O + Trans-2-Methylbut-2-enoyl-CoA <=> (S)-3-Hydroxy-2-methylbutyryl-CoA in the cytosol. 2 Methylprop 2 enoyl CoA  2 Methylbut 2 enoyl CoA (EC 4.2.1.17), no gene assigned.
- NAD+ + (S)-3-Hydroxy-2-methylbutyryl-CoA <=> H+ + NADH + 2-Methyl-3-acetoacetyl-CoA in the cytosol. 3 hydroxyacyl CoA dehydrogenase  2 Methylacetoacetyl CoA (EC 1.1.1.35), encoded by WP_023572162.1.
- CoA + 2-Methyl-3-acetoacetyl-CoA => Acetyl-CoA + Propanoyl-CoA in the cytosol. 2-Methylacetyl-CoA thiolase (EC 2.3.1.9), encoded by WP_023572161.1.